Organism: Leptidea sinapis. Proteins placed by automatic annotation (unreviewed entries).

Member: protein xylosyltransferase (EC 2.4.2.26). Genes: LSINAPIS_LOCUS505 (A0A5E4PNL6)
  L-seryl-[protein] + UDP-alpha-D-xylose = 3-O-(beta-D-xylosyl)-L-seryl-[protein] + UDP + H(+) [RHEA:50192]

Pathway: chondroitin sulfate biosynthesis (glycan metabolism) in Leptidea sinapis.
